Target: Mroh2b
Organism: Rattus norvegicus (translated from human by orthology)
Evidence: text mining, prediction, high-throughput screens or automatic expansion of pathway diagrams; not curated as such by hand
Identifier: A0A8J8YRC8

Text-mined or predicted regulation:
1. Transcription factors without a cited paper, each regulates transcription of Mroh2b: Egr1, Foxa1, Gata3, Hnf4a, Tfap2c, Tp53 [PAZAR, DoRothEA confidence D]